XMP biosynthesis via de novo pathway in Chryseobacterium pennipullorum

Class: Purine metabolism. Proteins placed by automatic annotation (unreviewed entries).

Sub-pathway: XMP from IMP
Step 1 of 1: IMP dehydrogenase (EC 1.1.1.205). Genes: guaB (DRF67_20425, A0A3D9AME8)
  IMP + NAD(+) + H2O = XMP + NADH + H(+) [RHEA:11708]
